A KEGG organism pathway
Organism: Odocoileus virginianus (white-tailed deer) (Eukaryotes > Animals > Mammals > Artiodactyla)
Projected from a reference pathway through KEGG orthologs, so not all of it need apply to this organism.

Genes:
* SNW1 (110127901): SNW domain-containing protein 1 [K06063]
* PPIE (110139269): peptidyl-prolyl isomerase E (cyclophilin E) [K09564; EC 5.2.1.8]
* PPIH (110151372): peptidyl-prolyl isomerase H (cyclophilin H) [K09567; EC 5.2.1.8]
* PRPF19 (110133887): pre-mRNA-processing factor 19 [K10599; EC 2.3.2.27]
* SNRPB (110145844): small nuclear ribonucleoprotein B and B' [K11086]
* SNRPD1 (110130040): small nuclear ribonucleoprotein D1 [K11087]
* SNRPD3 (110146495): small nuclear ribonucleoprotein D3 [K11088]
* SNRPA (110144031): U1 small nuclear ribonucleoprotein A [K11091]
* SNRPA1 (110149425): U2 small nuclear ribonucleoprotein A' [K11092]
* SNRNP70 (110132310): U1 small nuclear ribonucleoprotein 70kDa [K11093]
* SNRPB2 (110148324): U2 small nuclear ribonucleoprotein B'' [K11094]
* SNRPC (110134305): U1 small nuclear ribonucleoprotein C [K11095]
* SNRPD2 (110139928): small nuclear ribonucleoprotein D2 [K11096]
* SNRPF (110141681): small nuclear ribonucleoprotein F [K11098]
* SART1 (110145949): U4/U6.U5 tri-snRNP-associated protein 1 [K11984]
* LSM3 (110124160): U6 snRNA-associated Sm-like protein LSm3 [K12622]
* LSM4 (110131678): U6 snRNA-associated Sm-like protein LSm4 [K12623]
* LSM5 (110147436): U6 snRNA-associated Sm-like protein LSm5 [K12624]
* LSM6 (110142188): U6 snRNA-associated Sm-like protein LSm6 [K12625]
* LSM7 (110138384): U6 snRNA-associated Sm-like protein LSm7 [K12626]
* 110127439: U6 snRNA-associated Sm-like protein LSm8 [K12627]
* 139033995: U6 snRNA-associated Sm-like protein LSm8 [K12627]
* PRPF4 (110146034): U4/U6 small nuclear ribonucleoprotein PRP4 [K12662]
* PPIL1 (110149838): peptidyl-prolyl cis-trans isomerase-like 1 [K12733; EC 5.2.1.8]
* 110126817: heterogeneous nuclear ribonucleoprotein A1 [K12741]
* 110127794: heterogeneous nuclear ribonucleoprotein A3-like [K12741]
* 110131520: heterogeneous nuclear ribonucleoprotein A1-like [K12741]
* 110132381: LOW QUALITY PROTEIN: heterogeneous nuclear ribonucleoprotein A1 [K12741]
* 110143769: heterogeneous nuclear ribonucleoprotein A1 [K12741]
* 110145473: heterogeneous nuclear ribonucleoprotein A1-like [K12741]
* 139029850: heterogeneous nuclear ribonucleoprotein A3-like isoform X1 [K12741]
* 139033692: heterogeneous nuclear ribonucleoprotein A1-like [K12741]
* DDX46 (110146918): ATP-dependent RNA helicase DDX46/PRP5 [K12811; EC 5.6.2.7]
* DDX39B (110146730): ATP-dependent RNA helicase UAP56/SUB2 [K12812; EC 5.6.2.7]
* DHX16 (110134372): pre-mRNA-splicing factor ATP-dependent RNA helicase DHX16 [K12813; EC 5.6.2.6]
* DHX38 (110130368): pre-mRNA-splicing factor ATP-dependent RNA helicase DHX38/PRP16 [K12815; EC 5.6.2.6]
* CDC40 (110141205): pre-mRNA-processing factor 17 [K12816]
* PRPF18 (110129774): pre-mRNA-splicing factor 18 [K12817]
* DHX8 (110134422): ATP-dependent RNA helicase DHX8/PRP22 [K12818; EC 5.6.2.6]
* SLU7 (110143674): pre-mRNA-processing factor SLU7 [K12819]
* DHX15 (110150386): pre-mRNA-splicing factor ATP-dependent RNA helicase DHX15/PRP43 [K12820; EC 5.6.2.6]
* PRPF40A (110141495): pre-mRNA-processing factor 40 [K12821]
* PRPF40B (110147005): pre-mRNA-processing factor 40 [K12821]
* RBM25 (110148932): RNA-binding protein 25 [K12822]
* DDX5 (110142521): ATP-dependent RNA helicase DDX5/DBP2 [K12823; EC 5.6.2.7]
* TCERG1 (110124040): transcription elongation regulator 1 [K12824]
* SF3A1 (110146329): splicing factor 3A subunit 1 [K12825]
* SF3A2 (110145572): splicing factor 3A subunit 2 [K12826]
* SF3A3 (110139284): splicing factor 3A subunit 3 [K12827]
* SF3B1 (110142539): splicing factor 3B subunit 1 [K12828]
* SF3B2 (110145956): splicing factor 3B subunit 2 [K12829]
* SF3B3 (110139073): splicing factor 3B subunit 3 [K12830]
* SF3B4 (110141126): splicing factor 3B subunit 4 [K12831]
* SF3B5 (110127232): splicing factor 3B subunit 5 [K12832]
* SF3B6 (110122880): pre-mRNA branch site protein p14 [K12833]
* 110139798: pre-mRNA branch site protein p14 [K12833]
* PHF5A (110126988): PHD finger-like domain-containing protein 5A [K12834]
* DDX42 (110125874): ATP-dependent RNA helicase DDX42 [K12835; EC 5.6.2.7]
* U2AF1L4 (110123694): splicing factor U2AF 35 kDa subunit [K12836]
* 110125970: splicing factor U2AF 35 kDa subunit [K12836]
* 110127461: splicing factor U2AF 35 kDa subunit [K12836]
* U2AF1 (110136064): splicing factor U2AF 35 kDa subunit [K12836]
* U2AF2 (110121932): splicing factor U2AF 65 kDa subunit [K12837]
* PUF60 (110131146): poly(U)-binding-splicing factor PUF60 [K12838]
* SMNDC1 (110145233): survival of motor neuron-related-splicing factor 30 [K12839]
* RBM17 (110146004): splicing factor 45 [K12840]
* CHERP (110147251): calcium homeostasis endoplasmic reticulum protein [K12841]
* U2SURP (110133558): U2-associated protein SR140 [K12842]
* PRPF3 (110149488): U4/U6 small nuclear ribonucleoprotein PRP3 [K12843]
* PRPF31 (110138486): U4/U6 small nuclear ribonucleoprotein PRP31 [K12844]
* SNU13 (110127004): U4/U6 small nuclear ribonucleoprotein SNU13 [K12845]
* SNRNP27 (110127564): U4/U6.U5 tri-snRNP-associated protein 3 [K12846]
* USP39 (110134778): U4/U6.U5 tri-snRNP-associated protein 2 [K12847]
* ZMAT2 (110129328): U4/U6.U5 tri-snRNP component SNU23 [K12848]
* PRPF38A (110123503): pre-mRNA-splicing factor 38A [K12849]
* EFTUD2 (110124759): 116 kDa U5 small nuclear ribonucleoprotein component [K12852]
* SNRNP200 (110135400): pre-mRNA-splicing helicase BRR2 [K12854; EC 5.6.2.6]
* PRPF6 (110125964): pre-mRNA-processing factor 6 [K12855]
* PRPF8 (110147979): pre-mRNA-processing factor 8 [K12856]
* SNRNP40 (110130625): Prp8 binding protein [K12857]
* DDX23 (110133178): ATP-dependent RNA helicase DDX23/PRP28 [K12858; EC 5.6.2.7]
* TXNL4A (110126132): U5 snRNP protein, DIM1 family [K12859]
* CDC5L (110135644): pre-mRNA-splicing factor CDC5/CEF1 [K12860]
* BCAS2 (110151723): pre-mRNA-splicing factor SPF27 [K12861]
* PLRG1 (110136089): pleiotropic regulator 1 [K12862]
* CWC15 (110132273): protein CWC15 [K12863]
* CTNNBL1 (110136411): beta-catenin-like protein 1 [K12864]
* PQBP1 (110126834): polyglutamine-binding protein 1 [K12865]
* WBP11 (110133422): WW domain-binding protein 11 [K12866]
* XAB2 (110152507): pre-mRNA-splicing factor SYF1 [K12867]
* SYF2 (110147630): pre-mRNA-splicing factor SYF2 [K12868]
* CRNKL1 (110127982): crooked neck [K12869]
* ISY1 (110124121): pre-mRNA-splicing factor ISY1 [K12870]
* CCDC12 (110152293): coiled-coil domain-containing protein 12 [K12871]
* RBM22 (110132045): pre-mRNA-splicing factor RBM22/SLT11 [K12872]
* BUD31 (110145132): bud site selection protein 31 [K12873]
* AQR (110128357): intron-binding protein aquarius [K12874]
* ACIN1 (110147883): apoptotic chromatin condensation inducer in the nucleus [K12875]
* RBM8A (110144370): RNA-binding protein 8A [K12876]
* MAGOH (110123451): protein mago nashi [K12877]
* 110149043: protein mago nashi [K12877]
* THOC1 (110130043): THO complex subunit 1 [K12878]
* THOC3 (110142484): THO complex subunit 3 [K12880]
* ALYREF (110145998): THO complex subunit 4 [K12881]
* NCBP1 (110135753): nuclear cap-binding protein subunit 1 [K12882]
* NCBP2 (110133745): nuclear cap-binding protein subunit 2 [K12883]
* 110142811: nuclear cap-binding protein subunit 2 [K12883]
* HNRNPC (110137123): heterogeneous nuclear ribonucleoprotein C1/C2 [K12884]
* RBMX (110133930): heterogeneous nuclear ribonucleoprotein G [K12885]
* HNRNPK (110141796): heterogeneous nuclear ribonucleoprotein K [K12886]
* HNRNPM (110140294): heterogeneous nuclear ribonucleoprotein M [K12887]
* HNRNPU (110151840): heterogeneous nuclear ribonucleoprotein U [K12888]
* SRSF1 (110149944): serine/arginine-rich splicing factor 1 [K12890]
* SRSF2 (110152075): serine/arginine-rich splicing factor 2/8 [K12891]
* 139038258: serine/arginine-rich splicing factor 2/8 [K12891]
* 139033274: serine/arginine-rich splicing factor 3 [K12892]
* SRSF4 (110121942): serine/arginine-rich splicing factor 4/5/6 [K12893]
* SRSF5 (110144817): serine/arginine-rich splicing factor 4/5/6 [K12893]
* 110145861: serine/arginine-rich splicing factor 4/5/6 [K12893]
* SRSF6 (110149101): serine/arginine-rich splicing factor 4/5/6 [K12893]
* SRSF7 (110139438): serine/arginine-rich splicing factor 7 [K12896]
* 139038450: transformer-2 protein homolog beta [K12897]
* EIF4A3 (110131640): ATP-dependent RNA helicase [K13025; EC 5.6.2.7]
* SF1 (110136226): splicing factor 1 [K13095]
* FUS (110137430): RNA-binding protein FUS [K13098]
* GPKOW (110126842): G patch domain and KOW motifs-containing protein [K13101]
* BUD13 (110143076): pre-mRNA-splicing factor CWC26 [K13106]
* RBMX2 (110134950): RNA-binding motif protein, X-linked 2 [K13107]
* SNIP1 (110129109): smad nuclear-interacting protein 1 [K13108]
* THOC5 (110146341): THO complex subunit 5 [K13174]
* THOC6 (110148430): THO complex subunit 6 [K13175]
* THOC7 (110133257): THO complex subunit 7 [K13176]
* 139031326: U2 spliceosomal RNA [K14277]
* 139033309: U2 spliceosomal RNA [K14277]
* 139035809: U2 spliceosomal RNA [K14277]
* 139039332: U2 spliceosomal RNA [K14277]
* 139039337: U2 spliceosomal RNA [K14277]
* 139032899: U5 spliceosomal RNA [K14279]
* CASC3 (110135178): protein CASC3 [K14323]
* SRSF9 (110142413): serine/arginine-rich splicing factor 9 [K21123]
* CWC25 (110128672): pre-mRNA-splicing factor CWC25 [K28450]
* YJU2 (110138340): splicing factor YJU2 [K28527]

The pathway described above: Spliceosome - Odocoileus virginianus (white-tailed deer)
KEGG pathway ovr03040
Class: Genetic Information Processing > Transcription

After transcription, eukaryotic mRNA precursors contain protein-coding exons and noncoding introns. In the following splicing, introns are excised and exons are joined by a macromolecular complex, the spliceosome. The standard spliceosome is made up of five small nuclear ribonucleoproteins (snRNPs), U1, U2, U4, U5, and U6 snRNPs, and several spliceosome-associated proteins (SAPs). Spliceosomes are not a simple stable complex, but a dynamic family of particles that assemble on the mRNA precursor and help fold it into a conformation that allows transesterification to proceed. Various spliceosome forms (e.g. A-, B- and C-complexes) have been identified.
